Organism: Gimesia fumaroli. Proteins placed by automatic annotation (unreviewed entries).

Sub-pathway: L-glutamate 5-semialdehyde from L-glutamate
Step 1 of 2: glutamate 5-kinase (EC 2.7.2.11). Genes: proB (Enr17x_54510, A0A518IJV2)
  L-glutamate + ATP = L-glutamyl 5-phosphate + ADP [RHEA:14877]
Step 2 of 2: glutamate-5-semialdehyde dehydrogenase (EC 1.2.1.41). Genes: proA_1 (Enr17x_13780, A0A518I8D4)
  L-glutamate 5-semialdehyde + phosphate + NADP(+) = L-glutamyl 5-phosphate + NADPH + H(+) [RHEA:19541]

Sub-pathway: L-proline from L-glutamate 5-semialdehyde
Step 1 of 1: pyrroline-5-carboxylate reductase (EC 1.5.1.2). Genes: proC (Enr17x_06390, A0A518I688)
  L-proline + NADP(+) = (S)-1-pyrroline-5-carboxylate + NADPH + 2 H(+) [RHEA:14109]
  L-proline + NAD(+) = (S)-1-pyrroline-5-carboxylate + NADH + 2 H(+) [RHEA:14105]

Pathway: L-proline biosynthesis (amino-acid biosynthesis) in Gimesia fumaroli.
